2494702.15 (emmamglass/ProbioticsAndWomensHealth): D-Glutamine and D-glutamate metabolism
Organism: Enterobacter huaxiensis
4 reactions and 8 genes.
The model file names no subsystems; reactions are grouped by the subsystem or pathway that their identifiers have in BiGG, VMH, KEGG or MetaCyc, so a group may be only a fragment of its pathway.
The model names genes by KEGG entries, such as fto:X557_09730. These are probably homologs, not this organism's own genes.

- H2O + D-Glutamine → NH3 + D-Glutamate in the cytosol. D-Glutamine amidohydrolase (EC 3.5.1.2, 3.5.1.35, 3.5.1.38), encoded by fto:X557_09730 or enl:A3UG_11215 or hht:F506_08165.
- UDP-N-acetylmuramoyl-L-alanine + ATP + D-Glutamate → UDP-N-acetylmuramoyl-L-alanyl-D-glutamate + ADP + Phosphate + H+ in the cytosol. UDP-N-acetylmuramoyl-L-alanine:D-glutamate ligase(ADP-forming) (EC 6.3.2.9), encoded by ecan:CWI88_18520.
- L-Glutamate ⇌ D-Glutamate in the cytosol. Glutamate Racemase (EC 5.1.1.3), encoded by eclg:EC036_43240.
- UDP-MurNAc + ATP + L-Alanine → ADP + Phosphate + H+ + UDP-N-acetylmuramoyl-L-alanine in the cytosol. UDP-N-acetylmuramate:L-alanine ligase (ADP-forming) (EC 6.3.2.8), encoded by pbf:CFX0092_A0866 or micb:MicB006_1025 or eau:DI57_14920.

Genes: fto:X557_09730, enl:A3UG_11215, hht:F506_08165, ecan:CWI88_18520, eclg:EC036_43240, pbf:CFX0092_A0866, micb:MicB006_1025, eau:DI57_14920